Vancomycin resistance - Bartonella grahamii
KEGG pathway bgr01502
Organism: Bartonella grahamii (Prokaryotes > Bacteria > Alphaproteobacteria > Bartonella)
The steps and any description are KEGG's general ones. This genome's genes are matched to them by orthology.
Class: Human Diseases > Drug resistance: antimicrobial

Genes:
  ddlB (Bgr_13940): D-alanine--D-alanine ligase [K01921; EC 6.3.2.4]
  alr (Bgr_15620): alanine racemase [K01775; EC 5.1.1.1]
  murF (Bgr_14010): UDP-N-acetylmuramoylalanyl-D-glutamyl-2,6-diaminopimelate-D-alanyl-D-alanine ligase [K01929; EC 6.3.2.10]
  mraY (Bgr_14000): phospho-n-acetylmuramoyl-pentapeptide-transferase [K01000; EC 2.7.8.13]
  murG (Bgr_13970): UDP-N-acetylglucosamine--N-acetylmuramyl-(pentapeptide) pyrophosphoryl-undecaprenol N-acetylglucosamine transferase [K02563; EC 2.4.1.227]
